Pathway: Sulfur metabolism - Sulfitobacter mediterraneus
KEGG pathway smed00920
Organism: Sulfitobacter mediterraneus (Prokaryotes > Bacteria > Alphaproteobacteria > Sulfitobacter)
The steps and any description are KEGG's general ones. This genome's genes are matched to them by orthology.
Class: Metabolism > Energy metabolism

[Dimethylsulfoniopropionate (DMSP) degradation, demethylation pathway, DMSP => methanethiol (module M00990, complete in this genome)]
1. S,S-Dimethyl-beta-propiothetin => 3-(Methylthio)propanoate. S,S-Dimethyl-beta-propiothetin + Tetrahydrofolate <=> 3-(Methylthio)propanoate + 5-Methyltetrahydrofolate (R10333, EC 2.1.1.269). Catalysed by dimethylsulfoniopropionate demethylase: JNX03_05055.
2. 3-(Methylthio)propanoate => 3-(Methylthio)propanoyl-CoA. ATP + 3-(Methylthio)propanoate + CoA <=> AMP + Diphosphate + 3-(Methylthio)propanoyl-CoA (R10820, EC 6.2.1.44). Catalysed by 3-(methylthio)propionyl---CoA ligase: JNX03_04290, JNX03_09345.
3. 3-(Methylthio)propanoyl-CoA => 3-(Methylthio)acryloyl-CoA. 3-(Methylthio)propanoyl-CoA + Acceptor <=> 3-(Methylthio)acryloyl-CoA + Reduced acceptor (R11130, EC 1.3.99.41). Catalysed by 3-(methylsulfanyl)propanoyl-CoA dehydrogenase: JNX03_09290, JNX03_09915, JNX03_19595.
4. 3-(Methylthio)acryloyl-CoA => Methanethiol + Acetaldehyde. 3-(Methylthio)acryloyl-CoA + 2 H2O <=> Acetaldehyde + Methanethiol + CoA + CO2 (R10936, EC 4.2.1.155). Catalysed by (methylthio)acryloyl-CoA hydratase: dmdD (JNX03_19590).

[Cysteine biosynthesis, serine => cysteine (module M00021, complete in this genome)]
1. L-Serine => O-Acetyl-L-serine. L-Serine + Acetyl-CoA <=> O-Acetyl-L-serine + CoA (R00586, EC 2.3.1.30). Catalysed by serine O-acetyltransferase: cysE (JNX03_02945).
2. O-Acetyl-L-serine + Hydrogen sulfide => L-Cysteine. O-Acetyl-L-serine + Hydrogen sulfide <=> L-Cysteine + Acetate (R00897, EC 2.5.1.47). Catalysed by cysteine synthase: JNX03_05005, JNX03_13980.

[Further reactions]
  Sulfate <=> Adenylyl sulfate. ATP + Sulfate <=> Diphosphate + Adenylyl sulfate (R00529, EC 2.7.7.4). Catalysed by sulfate adenylyltransferase: JNX03_09535.
  3'-Phosphoadenylyl sulfate => Sulfite. Thioredoxin + 3'-Phosphoadenylyl sulfate <=> Thioredoxin disulfide + Sulfite + Adenosine 3',5'-bisphosphate (R02021, EC 1.8.4.8). Catalysed by phosphoadenosine phosphosulfate reductase: JNX03_03220.
  Sulfite <=> Hydrogen sulfide. Hydrogen sulfide + 3 NADP+ + 3 H2O <=> Sulfite + 3 NADPH + 3 H+ (R00858, EC 1.8.1.2). Catalysed by sulfite reductase (NADPH) hemoprotein beta-component: JNX03_03225.
  Thiosulfate => Sulfate. Thiosulfate + 5 H2O + 8 Ferricytochrome c <=> 2 Sulfate + 8 Ferrocytochrome c + 10 H+ (R10151). Catalysed by L-cysteine S-thiosulfotransferase: soxA (JNX03_16545); L-cysteine S-thiosulfotransferase: soxX (JNX03_16530); S-sulfosulfanyl-L-cysteine sulfohydrolase: soxB (JNX03_16550); sulfane dehydrogenase subunit SoxC: soxC (JNX03_16555); sulfur-oxidizing protein SoxY: soxY (JNX03_16535); sulfur-oxidizing protein SoxZ: soxZ (JNX03_16540); S-disulfanyl-L-cysteine oxidoreductase SoxD: JNX03_16560.
  Hydrogen sulfide => Sulfur. Hydrogen sulfide + 2 Ferricytochrome c <=> Sulfur + 2 Ferrocytochrome c + 2 H+ (R09499, EC 1.8.2.3). Catalysed by sulfide dehydrogenase [flavocytochrome c] flavoprotein chain: JNX03_16570.
  S,S-Dimethyl-beta-propiothetin <=> Dimethyl sulfide + Acrylic acid (R02574, EC 4.4.1.3). Catalysed by dimethylpropiothetin dethiomethylase: JNX03_02050.
  3'-Phosphoadenylyl sulfate => Adenylyl sulfate. 3'-Phosphoadenylyl sulfate + H2O <=> Adenylyl sulfate + Orthophosphate (R00508, EC 3.1.3.7). Catalysed by 3'(2'), 5'-bisphosphate nucleotidase: cysQ (JNX03_13175).
  O-Succinyl-L-homoserine + Hydrogen sulfide => Succinate + L-Homocysteine. O-Succinyl-L-homoserine + Hydrogen sulfide <=> L-Homocysteine + Succinate (R01288, EC 2.5.1.48, 2.5.1.-). Catalysed by cystathionine gamma-synthase: JNX03_02035; O-succinylhomoserine sulfhydrylase: metZ (JNX03_06880).
  Sulfite => Sulfate. Sulfite + Quinone + H2O <=> Sulfate + Hydroquinone (R11487, EC 1.8.5.6). Catalysed by sulfite dehydrogenase (quinone) subunit SoeA: JNX03_11940; sulfite dehydrogenase (quinone) subunit SoeB: JNX03_11945; sulfite dehydrogenase (quinone) subunit SoeC: JNX03_11950.
  Methanethiol => Dimethyl sulfide. S-Adenosyl-L-methionine + Methanethiol <=> S-Adenosyl-L-homocysteine + Dimethyl sulfide (R11546, EC 2.1.1.334). Catalysed by methanethiol S-methyltransferase: JNX03_02535, JNX03_19835.
  Thiosulfate => Sulfite. Thiosulfate + Cyanide ion <=> Sulfite + Thiocyanate (R01931, EC 2.8.1.1). Catalysed by thiosulfate/3-mercaptopyruvate sulfurtransferase: JNX03_04315, sseA (JNX03_12170).
  L-Homoserine => O-Succinyl-L-homoserine. Succinyl-CoA + L-Homoserine <=> CoA + O-Succinyl-L-homoserine (R01777, EC 2.3.1.46). Catalysed by homoserine O-succinyltransferase/O-acetyltransferase: JNX03_03955.

[Other genes on the map]
  JNX03_11910: ABC transporter substrate-binding protein [K15551]
  JNX03_11900: ABC transporter permease subunit [K15552]
  JNX03_11905: ABC transporter ATP-binding protein [K10831; EC 7.6.2.7]

[Modules complete in this genome]
  Cysteine biosynthesis, serine => cysteine (M00021)
  Sulfur oxidation, SOX system, thiosulfate => sulfate (M00595)
  Dimethylsulfoniopropionate (DMSP) degradation, demethylation pathway, DMSP => methanethiol (M00990)
